Alanine, aspartate and glutamate metabolism in Gardnerella greenwoodii 00703Dmash
Subsystem of 698960.3 (emmamglass/Gardnerella_Pangenome), a genome-scale metabolic model of Gardnerella greenwoodii 00703Dmash. It holds 11 reactions and 15 genes.
The model file names no subsystems; reactions are grouped by the subsystem or pathway that their identifiers have in BiGG, VMH, KEGG or MetaCyc, so a group may be only a fragment of its pathway.
Identifiers like gvh:HMPREF9231_0963 are KEGG genes, often of other species, which seem to stand in for this genome's matching genes.

- L-Aspartate + Citrulline + ATP => AMP + L-Argininosuccinate + PPi + 2 H+ in the cytosol. ARGSS (EC 6.3.4.5), encoded by gvh:HMPREF9231_0963.
- L-Argininosuccinate <=> L-Arginine + Fumarate in the cytosol. 2-(Nomega-L-arginino)succinate arginine-lyase (fumarate-forming) (EC 4.3.2.1), encoded by gva:HMPREF0424_0675.
- L-Aspartate <=> D-Aspartate in the cytosol. Aspartate Racemase (EC 5.1.1.13), encoded by gva:HMPREF0424_0465.
- 2 L-Glutamate + NADP <=> 2-Oxoglutarate + L-Glutamine + NADPH + H+ in the cytosol. GOGAT (EC 1.4.1.13), encoded by abat:CFX1CAM_1628 or mcg:GL4_3123.
- H2O + NADP + L-Glutamate <=> NADPH + NH3 + 2-Oxoglutarate + H+ in the cytosol. Glutamate Dehydrogenase 2 (EC 1.4.1.3, 1.4.1.4), encoded by abat:CFX1CAM_1628 or mcg:GL4_3123.
- 2-Oxoglutarate + L-Aspartate <=> L-Glutamate + Oxaloacetate in the cytosol. 2-oxoglutarate-glutamate aminotransferase (EC 2.6.1.1), encoded by gva:HMPREF0424_1220.
- ATP + NH3 + L-Glutamate => ADP + Phosphate + L-Glutamine + H+ in the cytosol. Glutamate-Ammonia Ligase (EC 6.3.1.2), encoded by gva:HMPREF0424_1112 or gva:HMPREF0424_1140.
- H2O + L-Glutamine => NH3 + L-Glutamate in the cytosol. GLUN (EC 3.5.1.2, 3.5.1.38, 6.3.5.4), encoded by gva:HMPREF0424_0918 or gva:HMPREF0424_0917 or haxi:HAALTHF_04080n.
- 2-Oxoglutarate + L-Alanine <=> Pyruvate + L-Glutamate in the cytosol. ALT (EC 2.6.1.2), encoded by gva:HMPREF0424_0819 or gva:HMPREF0424_1311.
- L-Glutamine + D-fructose-6-phosphate <=> L-Glutamate + D-Glucosamine phosphate in the cytosol. Glucosamine--Fructose-6-Phosphate Aminotransferase (Isomerizing) (EC 2.6.1.16), encoded by gva:HMPREF0424_1065.
- H2O + ATP + L-Aspartate + L-Glutamine => L-Asparagine + PPi + AMP + L-Glutamate + 2 H+ in the cytosol. AS (EC 6.3.5.4), encoded by gva:HMPREF0424_0474.